Sucrose metabolism in Caldicellulosiruptor hydrothermalis 108

Class: Glycan biosynthesis. Proteins placed by automatic annotation (unreviewed entries).

Other members. Genes: Calhy_2186 (E4Q7X4)
